Pathway: Circadian rhythm - fly - Cyprinus carpio (common carp)
KEGG pathway ccar04711
Organism: Cyprinus carpio (common carp) (Eukaryotes > Animals > Fishes > Cypriniformes)
Genes are placed on KEGG's reference pathway by orthology. The organism may not use every step.
Class: Organismal Systems > Environmental adaptation

## Interactions and regulation (reference wiring, genes placed by orthology)
Key: -> activation, -| inhibition, => induced expression, =| repressed expression, --- binding, -+- dissociation, ..> indirect effect, -/- lost interaction, ... state change.
109053141 [CSNK1E]/109053144 [CSNK1E] phosphorylates 109057293 [PER2]/109057329 [PER2]/109067915 [PER2]
109057293 [PER2]/109057329 [PER2]/109067915 [PER2] -> the complex of 109053141 [CSNK1E]/109053144 [CSNK1E] + 109057293 [PER2]/109057329 [PER2]/109067915 [PER2]
the complex of 109053141 [CSNK1E]/109053144 [CSNK1E] + 109057293 [PER2]/109057329 [PER2]/109067915 [PER2] ... the complex of 109053141 [CSNK1E]/109053144 [CSNK1E] + 109057293 [PER2]/109057329 [PER2]/109067915 [PER2]
the complex of 109053141 [CSNK1E]/109053144 [CSNK1E] + 109057293 [PER2]/109057329 [PER2]/109067915 [PER2] ... the complex of 109053141 [CSNK1E]/109053144 [CSNK1E] + 109057293 [PER2]/109057329 [PER2]/109067915 [PER2]
the complex of 109053141 [CSNK1E]/109053144 [CSNK1E] + 109057293 [PER2]/109057329 [PER2]/109067915 [PER2] -| clocka group (clocka, 109063370 [CLOCK], 109066967 [CLOCK], 109070907 [CLOCK])
clocka group => 109057293 [PER2]/109057329 [PER2]/109067915 [PER2]; hlfa
hlfa => clocka group
the complex of lsm12b/109062589 [LSM12] + atxn2 group (atxn2, atxn2l, 109046176 [ATXN2], 109113736 [ATXN2]) -> 109057293 [PER2]/109057329 [PER2]/109067915 [PER2] (indirect effect)

## Genes
clocka (109044823): circadian locomoter output cycles protein kaput [K02223; EC 2.3.1.48]
109063370: circadian locomoter output cycles protein kaput-like isoform X1 [K02223; EC 2.3.1.48]
109066967: circadian locomoter output cycles protein kaput-like [K02223; EC 2.3.1.48]
109070907: circadian locomoter output cycles protein kaput-like isoform X1 [K02223; EC 2.3.1.48]
109057293: period circadian protein homolog 2-like isoform X1 [K02633]
109057329: period circadian protein homolog 2-like isoform X1 [K02633]
109067915: period circadian protein homolog 2-like isoform X1 [K02633]
gsk3ba (109054841): glycogen synthase kinase-3 beta isoform X1 [K03083; EC 2.7.11.26]
109096584: LOW QUALITY PROTEIN: glycogen synthase kinase-3 beta-like [K03083; EC 2.7.11.26]
gsk3bb (109106343): glycogen synthase kinase 3 beta, genome duplicate b [K03083; EC 2.7.11.26]
109053141: casein kinase I-like isoform X1 [K08960; EC 2.7.11.1]
109053144: casein kinase I-like [K08960; EC 2.7.11.1]
hlfa (109051782): HLF transcription factor, PAR bZIP family member a isoform X1 [K09057]
atxn2 (109045798): ataxin-2 [K23625]
109046176: ataxin-2 [K23625]
109113736: ataxin-2 [K23625]
atxn2l (109113762): ataxin-2 [K23625]
109062589: protein LSM12 homolog B-like [K23643]
lsm12b (109099362): protein LSM12 homolog A [K23643]
